Protein modification > glycosylation > N-linked glycosylation > paucimannosidic N-glycan formation > beta-N-acetylhexosaminidase (HEXO)
Sorghum bicolor, MapMan bin assignment (PLAZA 5.0)

Identifier: 18.1.1.7.1
Parent bin: Protein modification > glycosylation > N-linked glycosylation > paucimannosidic N-glycan formation

Genes assigned to this bin (5):
- LOC8056382 (beta-hexosaminidase 2)
- LOC110434167 (beta-hexosaminidase 3-like)
- LOC110430033 (beta-hexosaminidase 3-like)
- LOC8085291 (beta-hexosaminidase 2)
- LOC8067346 (beta-hexosaminidase 1)
